IMP biosynthesis via de novo pathway in Acinetobacter puyangensis

Class: Purine metabolism. Proteins placed by automatic annotation (unreviewed entries).

Sub-pathway: IMP from 5-formamido-1-(5-phospho-D-ribosyl)imidazole-4-carboxamide
Step 1 of 1: IMP cyclohydrolase (EC 3.5.4.10); phosphoribosylaminoimidazolecarboxamide formyltransferase (EC 2.1.2.3). Genes: purH (SAMN05421731_101736, A0A240E4K5)
  IMP + H2O = 5-formamido-1-(5-phospho-D-ribosyl)imidazole-4-carboxamide [RHEA:18445]
  (6R)-10-formyltetrahydrofolate + 5-amino-1-(5-phospho-beta-D-ribosyl)imidazole-4-carboxamide = 5-formamido-1-(5-phospho-D-ribosyl)imidazole-4-carboxamide + (6S)-5,6,7,8-tetrahydrofolate [RHEA:22192]

Sub-pathway: N(1)-(5-phospho-D-ribosyl)glycinamide from 5-phospho-alpha-D-ribose 1-diphosphate
Step 1 of 2: amidophosphoribosyltransferase (EC 2.4.2.14). Genes: purF (SAMN05421731_102328, A0A240E5Y2)
  5-phospho-beta-D-ribosylamine + L-glutamate + diphosphate = 5-phospho-alpha-D-ribose 1-diphosphate + L-glutamine + H2O [RHEA:14905]
Step 2 of 2: phosphoribosylamine--glycine ligase (EC 6.3.4.13). Genes: purD (SAMN05421731_101735, A0A240E612)
  5-phospho-beta-D-ribosylamine + glycine + ATP = N(1)-(5-phospho-beta-D-ribosyl)glycinamide + ADP + phosphate + H(+) [RHEA:17453]

Sub-pathway: N(2)-formyl-N(1)-(5-phospho-D-ribosyl)glycinamide from N(1)-(5-phospho-D-ribosyl)glycinamide (10-formyl THF route)
Step 1 of 1: phosphoribosylglycinamide formyltransferase 1 (EC 2.1.2.2). Genes: purN (SAMN05421731_101537, A0A240E6I9)
  N(1)-(5-phospho-beta-D-ribosyl)glycinamide + (6R)-10-formyltetrahydrofolate = N(2)-formyl-N(1)-(5-phospho-beta-D-ribosyl)glycinamide + (6S)-5,6,7,8-tetrahydrofolate + H(+) [RHEA:15053]

Sub-pathway: N(2)-formyl-N(1)-(5-phospho-D-ribosyl)glycinamide from N(1)-(5-phospho-D-ribosyl)glycinamide (formate route)
Step 1 of 1: phosphoribosylglycinamide formyltransferase 2 (EC 6.3.1.21). Genes: purT (SAMN05421731_101868, A0A240E4Y2)
  N(1)-(5-phospho-beta-D-ribosyl)glycinamide + formate + ATP = N(2)-formyl-N(1)-(5-phospho-beta-D-ribosyl)glycinamide + ADP + phosphate + H(+) [RHEA:24829]

Sub-pathway: 5-amino-1-(5-phospho-D-ribosyl)imidazole from N(2)-formyl-N(1)-(5-phospho-D-ribosyl)glycinamide
Step 1 of 2: phosphoribosylformylglycinamidine synthase (EC 6.3.5.3). Genes: purL (SAMN05421731_101577, A0A240E6M6)
  N(2)-formyl-N(1)-(5-phospho-beta-D-ribosyl)glycinamide + L-glutamine + ATP + H2O = 2-formamido-N(1)-(5-O-phospho-beta-D-ribosyl)acetamidine + L-glutamate + ADP + phosphate + H(+) [RHEA:17129]
Step 2 of 2: phosphoribosylformylglycinamidine cyclo-ligase (EC 6.3.3.1). Genes: purM (SAMN05421731_101538, A0A240E4J9)
  2-formamido-N(1)-(5-O-phospho-beta-D-ribosyl)acetamidine + ATP = 5-amino-1-(5-phospho-beta-D-ribosyl)imidazole + ADP + phosphate + H(+) [RHEA:23032]

Sub-pathway: 5-amino-1-(5-phospho-D-ribosyl)imidazole-4-carboxylate from 5-amino-1-(5-phospho-D-ribosyl)imidazole (N5-CAIR route)
Step 1 of 2: 5-(carboxyamino)imidazole ribonucleotide synthase (EC 6.3.4.18). Genes: purK (SAMN05421731_11116, A0A240ECC5)
  5-amino-1-(5-phospho-beta-D-ribosyl)imidazole + hydrogencarbonate + ATP = 5-carboxyamino-1-(5-phospho-D-ribosyl)imidazole + ADP + phosphate + 2 H(+) [RHEA:19317]
Step 2 of 2: 5-(carboxyamino)imidazole ribonucleotide mutase (EC 5.4.99.18). Genes: purE (SAMN05421731_11115, A0A240ECT9)
  5-carboxyamino-1-(5-phospho-D-ribosyl)imidazole + H(+) = 5-amino-1-(5-phospho-D-ribosyl)imidazole-4-carboxylate [RHEA:13193]

Sub-pathway: 5-amino-1-(5-phospho-D-ribosyl)imidazole-4-carboxamide from 5-amino-1-(5-phospho-D-ribosyl)imidazole-4-carboxylate
Step 1 of 2: phosphoribosylaminoimidazolesuccinocarboxamide synthase (EC 6.3.2.6). Genes: purC (SAMN05421731_11058, A0A240ECN0)
  5-amino-1-(5-phospho-D-ribosyl)imidazole-4-carboxylate + L-aspartate + ATP = (2S)-2-[5-amino-1-(5-phospho-beta-D-ribosyl)imidazole-4-carboxamido]succinate + ADP + phosphate + 2 H(+) [RHEA:22628]
Step 2 of 2: adenylosuccinate lyase (EC 4.3.2.2). Genes: SAMN05421731_10241 (A0A240E7L7)
  N(6)-(1,2-dicarboxyethyl)-AMP = fumarate + AMP [RHEA:16853]
  (2S)-2-[5-amino-1-(5-phospho-beta-D-ribosyl)imidazole-4-carboxamido]succinate = 5-amino-1-(5-phospho-beta-D-ribosyl)imidazole-4-carboxamide + fumarate [RHEA:23920]

Sub-pathway: formate from 10-formyl-5,6,7,8-tetrahydrofolate
Step 1 of 1: formyltetrahydrofolate deformylase (EC 3.5.1.10). Genes: purU (SAMN05421731_101389, A0A240E509), purU (SAMN05421731_106142, A0A240EB31)
  (6R)-10-formyltetrahydrofolate + H2O = (6S)-5,6,7,8-tetrahydrofolate + formate + H(+) [RHEA:19833]
